A KEGG organism pathway
Organism: Flavobacterium ammoniigenes (Prokaryotes > Bacteria > Bacteroidota > Flavobacterium)
Genes are placed on KEGG's reference pathway by orthology. The organism may not use every step.

[Reactions]
- Glutaryl-CoA => Crotonoyl-CoA. Glutaryl-CoA + Electron-transferring flavoprotein <=> Crotonoyl-CoA + Reduced electron-transferring flavoprotein + CO2 (R02488, EC 1.3.8.6). Catalysed by glutaryl-CoA dehydrogenase: gcdH (GENT5_07690).
- Acetoacetyl-CoA => Acetyl-CoA. 2 Acetyl-CoA <=> CoA + Acetoacetyl-CoA (R00238, EC 2.3.1.9). Catalysed by acetyl-CoA C-acetyltransferase: GENT5_17450.
- L-2-Aminoadipate 6-semialdehyde <=> L-2-Aminoadipate (R13037). Catalysed by L-aminoadipate-semialdehyde dehydrogenase: pcd (GENT5_19160).
- [Dihydrolipoyllysine-residue succinyltransferase] S-glutaryldihydrolipoyllysine => Glutaryl-CoA. Glutaryl-CoA + Enzyme N6-(dihydrolipoyl)lysine <=> CoA + [Dihydrolipoyllysine-residue succinyltransferase] S-glutaryldihydrolipoyllysine (R02571, EC 2.3.1.61). Catalysed by 2-oxoglutarate dehydrogenase E2 component (dihydrolipoamide succinyltransferase): sucB (GENT5_07350), bfmBB (GENT5_12180).
- Enzyme N6-(dihydrolipoyl)lysine => Enzyme N6-(lipoyl)lysine. Enzyme N6-(dihydrolipoyl)lysine + NAD+ <=> Enzyme N6-(lipoyl)lysine + NADH + H+ (R07618, EC 1.8.1.4). Catalysed by dihydrolipoyl dehydrogenase: lpdA1 (GENT5_14510), lpdA2 (GENT5_18340).
- 4-Trimethylammoniobutanal => 4-Trimethylammoniobutanoate. 4-Trimethylammoniobutanal + NAD+ + H2O <=> 4-Trimethylammoniobutanoate + NADH + H+ (R03283, EC 1.2.1.3). Catalysed by aldehyde dehydrogenase (NAD+): aldH (GENT5_14610).

Name of this pathway: Lysine degradation - Flavobacterium ammoniigenes
KEGG pathway fan00310
Class: Metabolism > Amino acid metabolism
